Organism: Chryseobacterium aquifrigidense. Proteins placed by automatic annotation (unreviewed entries).

Sub-pathway: IMP from 5-formamido-1-(5-phospho-D-ribosyl)imidazole-4-carboxamide
Step 1 of 1: IMP cyclohydrolase (EC 3.5.4.10); phosphoribosylaminoimidazolecarboxamide formyltransferase (EC 2.1.2.3). Genes: purH (FB551_0494, A0A543EGX9)
  IMP + H2O = 5-formamido-1-(5-phospho-D-ribosyl)imidazole-4-carboxamide [RHEA:18445]
  (6R)-10-formyltetrahydrofolate + 5-amino-1-(5-phospho-beta-D-ribosyl)imidazole-4-carboxamide = 5-formamido-1-(5-phospho-D-ribosyl)imidazole-4-carboxamide + (6S)-5,6,7,8-tetrahydrofolate [RHEA:22192]

Sub-pathway: N(1)-(5-phospho-D-ribosyl)glycinamide from 5-phospho-alpha-D-ribose 1-diphosphate
Step 1 of 2: amidophosphoribosyltransferase (EC 2.4.2.14). Genes: purF (FB551_1188, A0A543EIW1)
  5-phospho-beta-D-ribosylamine + L-glutamate + diphosphate = 5-phospho-alpha-D-ribose 1-diphosphate + L-glutamine + H2O [RHEA:14905]
Step 2 of 2: phosphoribosylamine--glycine ligase (EC 6.3.4.13). Genes: purD (FB551_0495, A0A543EGV7)
  5-phospho-beta-D-ribosylamine + glycine + ATP = N(1)-(5-phospho-beta-D-ribosyl)glycinamide + ADP + phosphate + H(+) [RHEA:17453]

Sub-pathway: N(2)-formyl-N(1)-(5-phospho-D-ribosyl)glycinamide from N(1)-(5-phospho-D-ribosyl)glycinamide (10-formyl THF route)
Step 1 of 1: phosphoribosylglycinamide formyltransferase 1 (EC 2.1.2.2). Genes: purN (FB551_0493, A0A543EGX3)
  N(1)-(5-phospho-beta-D-ribosyl)glycinamide + (6R)-10-formyltetrahydrofolate = N(2)-formyl-N(1)-(5-phospho-beta-D-ribosyl)glycinamide + (6S)-5,6,7,8-tetrahydrofolate + H(+) [RHEA:15053]

Sub-pathway: 5-amino-1-(5-phospho-D-ribosyl)imidazole from N(2)-formyl-N(1)-(5-phospho-D-ribosyl)glycinamide
Step 2 of 2: phosphoribosylformylglycinamidine cyclo-ligase (EC 6.3.3.1). Genes: purM (FB551_0491, A0A543EGV3)
  2-formamido-N(1)-(5-O-phospho-beta-D-ribosyl)acetamidine + ATP = 5-amino-1-(5-phospho-beta-D-ribosyl)imidazole + ADP + phosphate + H(+) [RHEA:23032]

Sub-pathway: 5-amino-1-(5-phospho-D-ribosyl)imidazole-4-carboxylate from 5-amino-1-(5-phospho-D-ribosyl)imidazole (N5-CAIR route)
Step 1 of 2: 5-(carboxyamino)imidazole ribonucleotide synthase (EC 6.3.4.18). Genes: purK (FB551_2309, A0A543ELZ3)
  5-amino-1-(5-phospho-beta-D-ribosyl)imidazole + hydrogencarbonate + ATP = 5-carboxyamino-1-(5-phospho-D-ribosyl)imidazole + ADP + phosphate + 2 H(+) [RHEA:19317]
Step 2 of 2: 5-(carboxyamino)imidazole ribonucleotide mutase (EC 5.4.99.18). Genes: purE (FB551_2305, A0A543EM04)
  5-carboxyamino-1-(5-phospho-D-ribosyl)imidazole + H(+) = 5-amino-1-(5-phospho-D-ribosyl)imidazole-4-carboxylate [RHEA:13193]

Sub-pathway: 5-amino-1-(5-phospho-D-ribosyl)imidazole-4-carboxamide from 5-amino-1-(5-phospho-D-ribosyl)imidazole-4-carboxylate
Step 1 of 2: phosphoribosylaminoimidazolesuccinocarboxamide synthase (EC 6.3.2.6). Genes: purC (FB551_1187, A0A543EIT6)
  5-amino-1-(5-phospho-D-ribosyl)imidazole-4-carboxylate + L-aspartate + ATP = (2S)-2-[5-amino-1-(5-phospho-beta-D-ribosyl)imidazole-4-carboxamido]succinate + ADP + phosphate + 2 H(+) [RHEA:22628]
Step 2 of 2: adenylosuccinate lyase (EC 4.3.2.2). Genes: FB551_1967 (A0A543EKZ6)
  N(6)-(1,2-dicarboxyethyl)-AMP = fumarate + AMP [RHEA:16853]
  (2S)-2-[5-amino-1-(5-phospho-beta-D-ribosyl)imidazole-4-carboxamido]succinate = 5-amino-1-(5-phospho-beta-D-ribosyl)imidazole-4-carboxamide + fumarate [RHEA:23920]

Pathway: IMP biosynthesis via de novo pathway (purine metabolism) in Chryseobacterium aquifrigidense.
